EIF5A hypusination in Penicillium camemberti FM 013

Class: Protein modification. Proteins placed by automatic annotation (unreviewed entries).

Member: deoxyhypusine monooxygenase (EC 1.14.99.29). Genes: LIA1 (PCAMFM013_S027g000018, A0A0G4PPP6)
  [eIF5A protein]-deoxyhypusine + AH2 + O2 = [eIF5A protein]-hypusine + A + H2O [RHEA:14101]
